Organism: Legionella geestiana. Proteins placed by automatic annotation (unreviewed entries).

Sub-pathway: phosphatidylethanolamine from CDP-diacylglycerol
Step 2 of 2: phosphatidylserine decarboxylase (EC 4.1.1.65). Genes: psd (Lgee_0085, A0A0W0U9J6)
  a 1,2-diacyl-sn-glycero-3-phospho-L-serine + H(+) = a 1,2-diacyl-sn-glycero-3-phosphoethanolamine + CO2 [RHEA:20828]

Pathway: phosphatidylethanolamine biosynthesis (phospholipid metabolism) in Legionella geestiana.
